EIF5A hypusination in Ictidomys tridecemlineatus

Class: Protein modification. Proteins placed by automatic annotation (unreviewed entries).

Member: deoxyhypusine monooxygenase (EC 1.14.99.29). Genes: DOHH (I3NAV7)
  [eIF5A protein]-deoxyhypusine + AH2 + O2 = [eIF5A protein]-hypusine + A + H2O [RHEA:14101]
